A KEGG organism pathway
Organism: Pedobacter aquae (Prokaryotes > Bacteria > Bacteroidota > Pedobacter)
Projected from a reference pathway through KEGG orthologs, so not all of it need apply to this organism.

## Reaction sequence 1
1) Phosphoenolpyruvate + CO2 => Oxaloacetate. Orthophosphate + Oxaloacetate <=> H2O + Phosphoenolpyruvate + CO2 (R00345, EC 4.1.1.31). Catalysed by phosphoenolpyruvate carboxylase: FYC62_05345.
2) Oxaloacetate => (S)-Malate. (S)-Malate + NAD+ <=> Oxaloacetate + NADH + H+ (R00342, EC 1.1.1.37). Catalysed by malate dehydrogenase: mdh (FYC62_01650).

## Reaction sequence 2 (genes listed for only part of it)
1) CO2 + D-Ribulose 1,5-bisphosphate => 3-Phospho-D-glycerate. Reaction R00024. No gene is listed for this step.
2) 3-Phospho-D-glycerate => 3-Phospho-D-glyceroyl phosphate. ATP + 3-Phospho-D-glycerate <=> ADP + 3-Phospho-D-glyceroyl phosphate (R01512, EC 2.7.2.3). Catalysed by phosphoglycerate kinase: FYC62_09620.
3) 3-Phospho-D-glyceroyl phosphate => D-Glyceraldehyde 3-phosphate. D-Glyceraldehyde 3-phosphate + Orthophosphate + NAD+ <=> 3-Phospho-D-glyceroyl phosphate + NADH + H+ (R01061, EC 1.2.1.12). Catalysed by glyceraldehyde 3-phosphate dehydrogenase (phosphorylating): gap (FYC62_09630), gap (FYC62_09250).
4) D-Glyceraldehyde 3-phosphate <=> Glycerone phosphate (R01015, EC 5.3.1.1). Catalysed by triosephosphate isomerase (TIM): FYC62_07960.
5) D-Glyceraldehyde 3-phosphate + Glycerone phosphate => D-Fructose 1,6-bisphosphate. Reaction R01068. No gene is listed for this step.
6) D-Fructose 1,6-bisphosphate => D-Fructose 6-phosphate. D-Fructose 1,6-bisphosphate + H2O <=> D-Fructose 6-phosphate + Orthophosphate (R00762, EC 3.1.3.11). Catalysed by fructose-1,6-bisphosphatase I: FYC62_08165.
7) D-Fructose 6-phosphate + D-Glyceraldehyde 3-phosphate <=> D-Erythrose 4-phosphate + D-Xylulose 5-phosphate (R01067, EC 2.2.1.1). Catalysed by transketolase: FYC62_01700, FYC62_01705.
8) D-Erythrose 4-phosphate + Glycerone phosphate => Sedoheptulose 1,7-bisphosphate. Reaction R01829. No gene is listed for this step.
9) From the product of step 7: D-Erythrose 4-phosphate + D-Fructose 6-phosphate => Sedoheptulose 7-phosphate + D-Glyceraldehyde 3-phosphate. Sedoheptulose 7-phosphate + D-Glyceraldehyde 3-phosphate <=> D-Erythrose 4-phosphate + D-Fructose 6-phosphate (R08575, EC 2.2.1.2). Catalysed by transaldolase: fsa (FYC62_06085).
10) From the product of step 8: Sedoheptulose 1,7-bisphosphate => Sedoheptulose 7-phosphate. Reaction R01845. No gene is listed for this step.
11) Sedoheptulose 7-phosphate + D-Glyceraldehyde 3-phosphate <=> D-Ribose 5-phosphate + D-Xylulose 5-phosphate (R01641, EC 2.2.1.1). Catalysed by transketolase: FYC62_01700, FYC62_01705.
12) D-Ribose 5-phosphate <=> D-Ribulose 5-phosphate (R01056, EC 5.3.1.6). Catalysed by ribose 5-phosphate isomerase B: rpiB (FYC62_14750).
13) From the product of step 11: D-Xylulose 5-phosphate => D-Ribulose 5-phosphate. D-Ribulose 5-phosphate <=> D-Xylulose 5-phosphate (R01529, EC 5.1.3.1). Catalysed by ribulose-phosphate 3-epimerase: FYC62_07540.
14) D-Ribulose 5-phosphate => D-Ribulose 1,5-bisphosphate. Reaction R01523. No gene is listed for this step.

## Further reactions
  (S)-Malate <=> Pyruvate + CO2. (S)-Malate + NADP+ <=> Pyruvate + CO2 + NADPH + H+ (R00216, EC 1.1.1.40). Catalysed by malate dehydrogenase (oxaloacetate-decarboxylating)(NADP+): FYC62_11415.

The pathway described above: Carbon fixation in photosynthetic organisms - Pedobacter aquae
KEGG pathway pej00710
Class: Metabolism > Energy metabolism

## Modules complete in this genome
  CAM (Crassulacean acid metabolism), dark (M00168)
